Organism: Insolitispirillum peregrinum. Proteins placed by automatic annotation (unreviewed entries).

Sub-pathway: isocitrate from oxaloacetate
Step 1 of 2: citrate synthase (unknown stereospecificity) (EC 2.3.3.16); citrate (Si)-synthase (EC 2.3.3.1). Genes: SAMN05421779_101321 (A0A1N7ILI9)
  oxaloacetate + acetyl-CoA + H2O = citrate + CoA + H(+) [RHEA:16845]
Step 1 of 2: citrate synthase (unknown stereospecificity) (EC 2.3.3.16); citrate (Si)-synthase (EC 2.3.3.1); 2-methylcitrate synthase (EC 2.3.3.5). Genes: SAMN05421779_10520 (A0A1N7NC80)
  oxaloacetate + acetyl-CoA + H2O = citrate + CoA + H(+) [RHEA:16845]
  propanoyl-CoA + oxaloacetate + H2O = (2S,3S)-2-methylcitrate + CoA + H(+) [RHEA:23780]
Step 2 of 2: aconitate hydratase (EC 4.2.1.3); 2-methylisocitrate dehydratase (EC 4.2.1.99). Genes: SAMN05421779_10154 (A0A1N7IHZ8)
  citrate = D-threo-isocitrate [RHEA:10336]
  (2S,3R)-3-hydroxybutane-1,2,3-tricarboxylate = 2-methyl-cis-aconitate + H2O [RHEA:17941]

Sub-pathway: succinate from succinyl-CoA (ligase route)
Step 1 of 1: succinate--CoA ligase (ADP-forming) (EC 6.2.1.5); succinate--CoA ligase (GDP-forming) (EC 6.2.1.4). Genes: sucD (SAMN05421779_10741, A0A1N7PKN0)
  succinate + ATP + CoA = succinyl-CoA + ADP + phosphate [RHEA:17661]
  GTP + succinate + CoA = succinyl-CoA + GDP + phosphate [RHEA:22120]
Step 1 of 1: succinate--CoA ligase (ADP-forming) (EC 6.2.1.5); succinate--CoA ligase (GDP-forming) (EC 6.2.1.4); malate--CoA ligase (EC 6.2.1.9). Genes: sucC (SAMN05421779_10740, A0A1N7PKH2)
  succinate + ATP + CoA = succinyl-CoA + ADP + phosphate [RHEA:17661]
  GTP + succinate + CoA = succinyl-CoA + GDP + phosphate [RHEA:22120]
  (S)-malate + ATP + CoA = (S)-malyl-CoA + ADP + phosphate [RHEA:26193]

Sub-pathway: fumarate from succinate (eukaryal route)
Step 1 of 1: succinate dehydrogenase (EC 1.3.5.1). Genes: SAMN05421779_103436 (A0A1N7LN14), SAMN05421779_103437 (A0A1N7LN35)
  a quinone + succinate = fumarate + a quinol [RHEA:40523]

Not placed at a step:
Member: succinate dehydrogenase (EC 1.3.5.1). Genes: SAMN05421779_101273 (A0A1N7IKH0)
  a menaquinone + succinate = a menaquinol + fumarate [RHEA:27834]
Other members. Genes: SAMN05421779_103435 (A0A1N7LMX6)

Pathway: tricarboxylic acid cycle (carbohydrate metabolism) in Insolitispirillum peregrinum.
